A KEGG organism pathway
Organism: Amphibacillus xylanus (Prokaryotes > Bacteria > Bacilli > Amphibacillus)
Derived from the reference map by orthology, which does not show that the pathway is active here.

[Reactions]
- Phosphatidate => CDP-diacylglycerol. CTP + Phosphatidate <=> Diphosphate + CDP-diacylglycerol (R01799, EC 2.7.7.41). Catalysed by phosphatidate cytidylyltransferase: cdsA (AXY_14660).
- 1,2-Diacyl-sn-glycerol => Phosphatidate. ATP + 1,2-Diacyl-sn-glycerol <=> ADP + Phosphatidate (R02240, EC 2.7.1.107). Catalysed by diacylglycerol kinase (ATP): AXY_04530.
- sn-Glycero-3-phosphocholine => sn-Glycerol 3-phosphate + Choline. sn-Glycero-3-phosphocholine + H2O <=> Choline + sn-Glycerol 3-phosphate (R01030, EC 3.1.4.46). Catalysed by glycerophosphoryl diester phosphodiesterase: AXY_11950, glpQ (AXY_23900).
- sn-Glycerol 3-phosphate <=> Glycerone phosphate. sn-Glycerol 3-phosphate + NAD+ <=> Glycerone phosphate + NADH + H+ (R00842, EC 1.1.1.94). Catalysed by glycerol-3-phosphate dehydrogenase (NAD(P)+): gpsA (AXY_12340).
- 1-Acyl-sn-glycerol 3-phosphate => Phosphatidate. Phosphatidate + CoA <=> 1-Acyl-sn-glycerol 3-phosphate + Acyl-CoA (R02241, EC 2.3.1.51). Catalysed by 1-acyl-sn-glycerol-3-phosphate acyltransferase: AXY_05990, plsC (AXY_12300).
- sn-Glycerol 1-phosphate => Heptaprenylglyceryl phosphate. sn-Glycerol 1-phosphate + all-trans-Heptaprenyl diphosphate <=> Heptaprenylglyceryl phosphate + Diphosphate (R12699, EC 2.5.1.-). Catalysed by heptaprenylglyceryl phosphate synthase: pcrB (AXY_04460).
- Heptaprenylglycerol => Diacetylheptaprenylglycerol. Heptaprenylglycerol + 2 Acetyl-CoA <=> Diacetylheptaprenylglycerol + 2 CoA (R12701, EC 2.3.1.-). Catalysed by heptaprenylglycerol acetyltransferase: AXY_06870.
- sn-Glycerol 3-phosphate <=> Glycerone phosphate. sn-Glycerol 3-phosphate + NADP+ <=> Glycerone phosphate + NADPH + H+ (R00844, EC 1.1.1.94). Catalysed by glycerol-3-phosphate dehydrogenase (NAD(P)+): gpsA.
- sn-Glycerol 3-phosphate <=> Glycerone phosphate. sn-Glycerol 3-phosphate + FAD <=> Glycerone phosphate + FADH2 (R00848, EC 1.1.5.3). Catalysed by glycerol-3-phosphate dehydrogenase: AXY_06880.
- sn-Glycerol 3-phosphate => CDP-glycerol. CTP + sn-Glycerol 3-phosphate <=> Diphosphate + CDP-glycerol (R00856, EC 2.7.7.39). Catalysed by glycerol-3-phosphate cytidylyltransferase: tagD (AXY_20280).
- sn-Glycerol 3-phosphate => 1-Acyl-sn-glycerol 3-phosphate. Acyl phosphate + sn-Glycerol 3-phosphate <=> 1-Acyl-sn-glycerol 3-phosphate + Orthophosphate (R12241, EC 2.3.1.275). Catalysed by acyl phosphate:glycerol-3-phosphate acyltransferase: plsY (AXY_13530).
- sn-Glycero-3-phosphoethanolamine => Ethanolamine + sn-Glycerol 3-phosphate. sn-Glycero-3-phosphoethanolamine + H2O <=> Ethanolamine + sn-Glycerol 3-phosphate (R01470, EC 3.1.4.46). Catalysed by glycerophosphoryl diester phosphodiesterase: AXY_11950, glpQ.
- CDP-diacylglycerol => Phosphatidylglycerophosphate. CDP-diacylglycerol + sn-Glycerol 3-phosphate <=> CMP + Phosphatidylglycerophosphate (R01801, EC 2.7.8.5). Catalysed by CDP-diacylglycerol---glycerol-3-phosphate 3-phosphatidyltransferase: pgsA (AXY_14370).
- Phosphatidylglycerophosphate => Phosphatidylglycerol. Phosphatidylglycerophosphate + H2O <=> Phosphatidylglycerol + Orthophosphate (R02029, EC 3.1.3.27). Catalysed by phosphatidylglycerophosphatase: AXY_10800.
- Phosphatidylglycerol => Cardiolipin. 2 Phosphatidylglycerol <=> Cardiolipin + Glycerol (R07390, EC 2.7.8.-). Catalysed by cardiolipin synthase A/B: cls (AXY_20880).

[Compounds on the reference map, across all species]
Acyl-CoA; L-Serine; Acetaldehyde; sn-Glycerol 3-phosphate; Glycerone phosphate; Choline; Phosphatidylcholine; Ethanolamine; CDP-diacylglycerol; CDP-choline; Phosphatidylglycerol; Ethanolamine phosphate; Phosphatidylethanolamine; Phosphatidate; CDP-glycerol; CDP-ethanolamine; Choline phosphate; sn-Glycerol 1-phosphate; 1,2-Diacyl-sn-glycerol; sn-Glycero-3-phosphocholine; 1-Acyl-sn-glycerol 3-phosphate; 1-Phosphatidyl-D-myo-inositol; N-Methylethanolamine phosphate; sn-Glycero-3-phosphoethanolamine; Phosphatidyl-N-methylethanolamine; Acetylcholine; Phosphatidylserine; Acylglycerone phosphate; 1-Acylglycerophosphoinositol; L-Serine-phosphoethanolamine; Phosphatidylglycerophosphate; 2-Acyl-sn-glycerol 3-phosphate; 1-Acyl-sn-glycero-3-phosphocholine; 2-Acyl-sn-glycero-3-phosphocholine; Phosphatidyl-N-dimethylethanolamine; 1-Acyl-sn-glycero-3-phosphoethanolamine; 3-(O-Geranylgeranyl)-sn-glycerol 1-phosphate; 2,3-Bis-(O-geranylgeranyl)-sn-glycerol 1-phosphate; 2-Acyl-sn-glycero-3-phosphoethanolamine; 2-Acyl-sn-glycero-3-phosphoserine; Aminoacyl-phosphatidylglycerol; Cardiolipin; Triethanolamine; Diethanolamine; Phosphodimethylethanolamine; CDP-2,3-bis-(O-geranylgeranyl)-sn-glycerol; 1-Acyl-sn-glycero-3-phosphoserine; 1-Acyl-sn-glycero-3-phosphoglycerol; Monolysocardiolipin; Diacylglycerylhomoserine; Diacylglyceryl-N,N,N-trimethylhomoserine; 2,3-Bis-(O-geranylgeranyl)-sn-glycero-1-phospho-L-serine; 2,3-Bis-(O-phytanyl)-sn-glycerol 1-phosphate; Heptaprenylglyceryl phosphate; Heptaprenylglycerol; Diacetylheptaprenylglycerol

The pathway described above: Glycerophospholipid metabolism - Amphibacillus xylanus
KEGG pathway axl00564
Class: Metabolism > Lipid metabolism

[Related pathways]
- Glycolysis / Gluconeogenesis; Glycine, serine and threonine metabolism; Glycerolipid metabolism; Inositol phosphate metabolism; Pyruvate metabolism
